Organism: Eucalyptus grandis
Source: EgrandisCyc enzyme list, placed on PMN pathways by enzyme name (computationally predicted pathway/genome database)

Reaction steps:
1. chorismate => isochorismate (EC 5.4.4.2)
   enzyme: isochorismate synthase, encoded by Eucgr.B00433
2. H+ + isochorismate + 2-oxoglutarate => (1R,2S,5S,6S)-2-succinyl-5-enolpyruvyl-6-hydroxycyclohex-3-ene-1-carboxylate + CO2 (EC 2.2.1.9)
   enzyme: 2-succinyl-5-enolpyruvyl-6-hydroxy-3-cyclohexene-1-carboxylate synthase, encoded by Eucgr.G02402, Eucgr.G02401
3. (1R,2S,5S,6S)-2-succinyl-5-enolpyruvyl-6-hydroxycyclohex-3-ene-1-carboxylate => (1R,6R)-6-hydroxy-2-succinylcyclohexa-2,4-diene-1-carboxylate + pyruvate (EC 4.2.99.20)
   enzyme: (1R,6R)-2-succinyl-6-hydroxy-2,4-cyclohexadiene-1-carboxylate synthase, encoded by Eucgr.G02402, Eucgr.G02401
4. (1R,6R)-6-hydroxy-2-succinylcyclohexa-2,4-diene-1-carboxylate => 2-succinylbenzoate + H2O (EC 4.2.1.113)
   enzyme: o-succinylbenzoate synthase, encoded by Eucgr.G02402, Eucgr.G02401
5. 2-succinylbenzoate + coenzyme A + ATP => 4-(2'-carboxyphenyl)-4-oxobutyryl-CoA + AMP + diphosphate (EC 6.2.1.26)
   no enzyme is linked to this step in the database
6. H+ + 4-(2'-carboxyphenyl)-4-oxobutyryl-CoA => 1,4-dihydroxy-2-naphthoyl-CoA + H2O (EC 4.1.3.36)
   enzyme: 1,4-dihydroxy-2-naphthoyl-CoA synthase, encoded by Eucgr.H02570, Eucgr.H02566
7. 1,4-dihydroxy-2-naphthoyl-CoA + H2O => H+ + 1,4-dihydroxy-2-naphthoate + coenzyme A (EC 3.1.2.28)
   enzyme: 1,4-dihydroxy-2-naphthoyl-CoA hydrolase, encoded by Eucgr.H04138, Eucgr.G02402, Eucgr.G02401, Eucgr.H04139

Genes (7): Eucgr.B00433, Eucgr.G02402, Eucgr.G02401, Eucgr.H02570, Eucgr.H02566, Eucgr.H04138, Eucgr.H04139

This is the pathway 2-carboxy-1,4-naphthoquinol biosynthesis

Identifier: PWY-5837
Pathway class: 1,4-Dihydroxy-2-Naphthoate Biosynthesis
Part of: superpathway of phylloquinol biosynthesis
Linked pathways: 1,4-dihydroxy-2-naphthoate -> demethylmenaquinol-8 biosynthesis I
Evidence in the reference record: experimental

Summary (from the reference record of this pathway):
2-carboxy-1,4-naphthoquinol is a branch point metabolite leading to the biosynthesis of menaquinone (vitamin K2, in bacteria), phylloquinone (vitamin K1 in plants), and many plant pigments, including some two-ring naphthoquinones (such as lawsone and juglone) and the three-ring anthraquinones (such as alizarin and munjistin). These pigments are mostly found in Rubiaceae, where at least some of them are phytoalexins involved in plant defense. Many of these pigments were used as dyes since the early human history. The benzenoid ring (or A ring) of 1,4-dihydroxy-2-naphthoate is derived from chorismate, derived via the shikimate pathway. The quinone ring (or B ring) is formed by addition of 2-oxoglutarate.
